Organism: Dorcoceras hygrometricum
Source: PlantRegMap
Method: promoter motif matches that lie in conserved elements or pass the FunTFBS conservation filter

Targets with a functional binding site (FunTFBS) (7):
F511_35226, F511_27861, F511_22890, F511_05070, F511_23124, F511_29227, F511_08755

Targets with a motif in a conserved element (108):
F511_31723, F511_37103, F511_20627, F511_37942, F511_38804, F511_08578, F511_14850, F511_15337, F511_38607, F511_35708, F511_36877, F511_27241, F511_23977, F511_38102, F511_12506, F511_06957, F511_36779, F511_36513, F511_11593, F511_15350, F511_21196, F511_06671, F511_26433, F511_08402, F511_26416,
F511_20613, F511_39799, F511_35196, F511_22017, F511_26997, F511_36116, F511_40866, F511_03321, F511_36710, F511_38595, F511_02765, F511_02312, F511_14069, F511_12090, F511_19934, F511_07913, F511_38042, F511_31035, F511_16579, F511_09571, F511_36260, F511_04112, F511_10454, F511_06956, F511_06619,
F511_20733, F511_04820, F511_01545, F511_38727, F511_04732, F511_27687, F511_41298, F511_17501, F511_05997, F511_40214, F511_27206, F511_36465, F511_10192, F511_23671, F511_39826, F511_11523, F511_00769, F511_06945, F511_12241, F511_08354, F511_07624, F511_23253, F511_10183, F511_07915, F511_24890,
F511_24200, F511_09284, F511_12995, F511_29616, F511_15055, F511_14109, F511_31934, F511_37173, F511_00385, F511_27072, F511_08884, F511_30717, F511_18639, F511_39950, F511_39016, F511_08752, F511_08581, F511_31742, F511_20634, F511_14526, F511_04071, F511_38634, F511_23808, F511_11437, F511_27224,
F511_02544, F511_10470, F511_13215, F511_29638, F511_36722, F511_24128, F511_25370, F511_38819

Regulon: F511_16693 targets
